Murein Recycling in Isoptericola variabilis JZ7
Subsystem of EMBL GEMs Isoptericola variabilis JZ7, a genome-scale metabolic model of Isoptericola variabilis JZ7. It holds 20 reactions and 7 genes.
The model file names no subsystems; reactions are grouped by the subsystem or pathway that their identifiers have in BiGG, VMH, KEGG or MetaCyc, so a group may be only a fragment of its pathway.

1. Murein D,D-endopeptidase (murein4px4p) (periplasm)
   H2O + Two disacharide linked murein units, tetrapeptide corsslinked tetrapeptide (A2pm->D-ala) (middle of chain) -> Two linked disacharide tetrapeptide murein units (uncrosslinked, middle of chain)  (periplasm)
   Genes: WP_069983467.1

2. Murein lytic transglycosylase (murein4p4p) (periplasm)
   Two linked disacharide tetrapeptide murein units (uncrosslinked, middle of chain) -> 2 N-Acetyl-D-glucosamine(anhydrous)N-Acetylmuramyl-tetrapeptide  (periplasm)

3. GlcNAc-anhMurNAc tetrapeptide transport in via proton symport (periplasm)
   N-Acetyl-D-glucosamine(anhydrous)N-Acetylmuramyl-tetrapeptide [periplasm] + H+ [periplasm] -> N-Acetyl-D-glucosamine(anhydrous)N-Acetylmuramyl-tetrapeptide [cytosol] + H+ [cytosol]

4. N-Acetyl-D-glucosamine(anhydrous)N-Acetylmuramyl-tetrapeptide amidase
   N-Acetyl-D-glucosamine(anhydrous)N-Acetylmuramyl-tetrapeptide + H2O -> L-alanine-D-glutamate-meso-2,6-diaminoheptanedioate-D-alanine + N-Acetyl-D-glucosamine(anhydrous)N-Acetylmuramic acid  (cytosol)
   Genes: WP_069983215.1

5. Tetrapeptide L,D-carboxypeptidase
   L-alanine-D-glutamate-meso-2,6-diaminoheptanedioate-D-alanine + H2O -> L-alanine-D-glutamate-meso-2,6-diaminoheptanedioate + D-Alanine  (cytosol)
   Genes: WP_084818288.1

6. UDP-N-acetylmuramate:L-alanyl-gamma-D-glutamyl-meso-diaminopimelate ligase
   L-alanine-D-glutamate-meso-2,6-diaminoheptanedioate + ATP + UDP-N-acetylmuramate -> ADP + H+ + Phosphate + UDP-N-acetylmuramoyl-L-alanyl-D-gamma-glutamyl-meso-2,6-diaminopimelate  (cytosol)

7. N-Acetyl-D-glucosamine(anhydrous)N-Acetylmuramyl beta -1,4-N-acetylglucosaminidase
   N-Acetyl-D-glucosamine(anhydrous)N-Acetylmuramic acid + H2O -> N-Acetyl-D-glucosamine + 1,6-anhydrous-N-Acetylmuramate  (cytosol)
   Genes: WP_069984316.1

8. N-acetylglucosamine kinase, EC 2.7.1.59
   N-Acetyl-D-glucosamine + ATP -> N-Acetyl-D-glucosamine 6-phosphate + ADP + H+  (cytosol)

9. 1,6-anhydrous-N-Acetylmuramate kinase
   1,6-anhydrous-N-Acetylmuramate + ATP + H2O -> N-acetylmuramate 6-phosphate + ADP + H+  (cytosol)
   Genes: WP_069983534.1

10. N-Acetyl-D-glucosamine(anhydrous)N-Acetylmuramyl-tetrapeptide L,D-carboxypeptidase
   N-Acetyl-D-glucosamine(anhydrous)N-Acetylmuramyl-tetrapeptide + H2O -> D-Alanine + N-Acetyl-D-glucosamine(anhydrous)N-Acetylmuramyl-tripeptide  (cytosol)
   Genes: WP_084818288.1

11. N-Acetyl-D-glucosamine(anhydrous)N-Acetylmuramyl-tripeptide amidase
   N-Acetyl-D-glucosamine(anhydrous)N-Acetylmuramyl-tripeptide + H2O -> L-alanine-D-glutamate-meso-2,6-diaminoheptanedioate + N-Acetyl-D-glucosamine(anhydrous)N-Acetylmuramic acid  (cytosol)
   Genes: WP_069983215.1

12. N-Acetyl-D-glucosamine(anhydrous)N-Acetylmuramyl-tripeptide beta -1,4-N-acetylglucosaminidase
   N-Acetyl-D-glucosamine(anhydrous)N-Acetylmuramyl-tripeptide + H2O -> N-Acetyl-D-glucosamine + 1,6-anhydrous-N-Acetylmuramyl-tripeptide  (cytosol)
   Genes: WP_069984316.1

13. Anhydrous-N-Acetylmuramyl-tripeptide amidase
   1,6-anhydrous-N-Acetylmuramyl-tripeptide + H2O -> L-alanine-D-glutamate-meso-2,6-diaminoheptanedioate + 1,6-anhydrous-N-Acetylmuramate  (cytosol)
   Genes: WP_069983215.1

14. N-Acetyl-D-glucosamine(anhydrous)N-Acetylmuramyl-tetrapeptide beta -1,4-N-acetylglucosaminidase
   N-Acetyl-D-glucosamine(anhydrous)N-Acetylmuramyl-tetrapeptide + H2O -> N-Acetyl-D-glucosamine + 1,6-anhydrous-N-Acetylmuramyl-tetrapeptide  (cytosol)
   Genes: WP_069984316.1

15. Anhydrous-N-Acetylmuramyl-tetrapeptide amidase
   1,6-anhydrous-N-Acetylmuramyl-tetrapeptide + H2O -> L-alanine-D-glutamate-meso-2,6-diaminoheptanedioate-D-alanine + 1,6-anhydrous-N-Acetylmuramate  (cytosol)
   Genes: WP_069983215.1

16. Anhydrous-N-Acetylmuramyl-tetrapeptide L,D-carboxypeptidase
   1,6-anhydrous-N-Acetylmuramyl-tetrapeptide + H2O -> D-Alanine + 1,6-anhydrous-N-Acetylmuramyl-tripeptide  (cytosol)
   Genes: WP_084818288.1

17. Murein D,D-endopeptidase (murein5px4p) (periplasm)
   H2O + Two disacharide linked murein units, pentapeptide crosslinked tetrapeptide (A2pm->D-ala) (middle of chain) -> Two linked disacharide pentapeptide and tetrapeptide murein units (uncrosslinked, middle of chain)  (periplasm)
   Genes: WP_069983467.1

18. Murein L,D-endopeptidase (murein5px3p) (periplasm)
   H2O + Two disacharide linked murein units, pentapeptide corsslinked tripeptide (A2pm->A2pm) (middle of chain) -> Two linked disacharide pentapeptide and tripeptide murein units (uncrosslinked, middle of chain)  (periplasm)
   Genes: WP_069983838.1 or WP_084817992.1

19. Murein lytic transglycosylase (murein4p3p) (periplasm)
   Two linked disacharide tetrapeptide and tripeptide murein units (uncrosslinked, middle of chain) -> N-Acetyl-D-glucosamine(anhydrous)N-Acetylmuramyl-tripeptide + N-Acetyl-D-glucosamine(anhydrous)N-Acetylmuramyl-tetrapeptide  (periplasm)

20. N-Acetyl-D-glucosamine(anhydrous)N-Acetylmuramyl-tripeptide amidase (periplasm)
   N-Acetyl-D-glucosamine(anhydrous)N-Acetylmuramyl-tripeptide + H2O -> L-alanine-D-glutamate-meso-2,6-diaminoheptanedioate + N-Acetyl-D-glucosamine(anhydrous)N-Acetylmuramic acid  (periplasm)
   Genes: WP_069983215.1